DNA replication in Auxenochlorella protothecoides

Class: Genetic information processing. Proteins placed by automatic annotation (unreviewed entries).

Member: ribonucleoside-diphosphate reductase (EC 1.17.4.1). Genes: F751_4412 (A0A087SCS6)
  a 2'-deoxyribonucleoside 5'-diphosphate + [thioredoxin]-disulfide + H2O = a ribonucleoside 5'-diphosphate + [thioredoxin]-dithiol [RHEA:23252]
